S-adenosyl-L-methionine biosynthesis in Lentilactobacillus kefiri

Class: Amino-acid biosynthesis. Proteins placed by automatic annotation (unreviewed entries).

Sub-pathway: S-adenosyl-L-methionine from L-methionine
Step 1 of 1: methionine adenosyltransferase (EC 2.5.1.6). Genes: metK (LKE01_14190, A0A511DUU7)
  L-methionine + ATP + H2O = S-adenosyl-L-methionine + phosphate + diphosphate [RHEA:21080]
